Predicted complex CCNK-CDK12-GTF2F2
Organism: Homo sapiens
Complex Portal accession: CPX-21331

Components:
1. CCNK (Cyclin-K, UniProt O75909)
2. GTF2F2 (General transcription factor IIF subunit 2, UniProt P13984)
3. CDK12 (Cyclin-dependent kinase 12, UniProt Q9NYV4)

hu.MAP: huMAP3_04078.1
Evidence: machine learning method evidence used in automatic assertion (ECO:0008004)